# Glycosaminoglycan degradation - Labeo rohita (rohu)
KEGG pathway lroh00531
Organism: Labeo rohita (rohu) (Eukaryotes > Animals > Fishes > Cypriniformes)
Derived from the reference map by orthology, which does not show that the pathway is active here.
Class: Metabolism > Glycan biosynthesis and metabolism

## Heparan sulfate degradation (module M00078, complete in this genome)
(1) Heparan sulfate <=> (GlcA)2 (GlcN)1 (GlcNAc)1 (LIdoA)1 (S)4. Heparan sulfate + H2O <=> Heparan sulfate + G13034 (R07811, EC 3.2.1.166, 3.2.1.-). Catalysed by heparanase: hpse (127152972); heparanase 2: hpse2 (127174773).
(2) (GlcA)2 (GlcN)1 (GlcNAc)1 (LIdoA)1 (S)4 => (GlcA)2 (GlcN)1 (GlcNAc)1 (LIdoA)1 (S)3. G13034 + H2O <=> G13035 + Sulfate (R07812, EC 3.1.6.13). Catalysed by iduronate 2-sulfatase: ids (127176281).
(3) (GlcA)2 (GlcN)1 (GlcNAc)1 (LIdoA)1 (S)3 => (GlcA)2 (GlcN)1 (GlcNAc)1 (S)3. G13035 + H2O <=> G13036 + L-Iduronic acid (R07813, EC 3.2.1.76). Catalysed by L-iduronidase: idua (127165824).
(4) (GlcA)2 (GlcN)1 (GlcNAc)1 (S)3 => (GlcA)2 (GlcN)1 (GlcNAc)1 (S)2. G13036 + H2O <=> G13037 + Sulfate (R07814, EC 3.10.1.1). Catalysed by N-sulfoglucosamine sulfohydrolase: sgsh (127153874).
(5) (GlcA)2 (GlcN)1 (GlcNAc)1 (S)2 => (GlcA)2 (GlcNAc)2 (S)2. Acetyl-CoA + G13037 <=> CoA + G13038 (R07815, EC 2.3.1.78). Catalysed by heparan-alpha-glucosaminide N-acetyltransferase: hgsnat (127167795), si:dkey-192p21.6 (127175375).
(6) (GlcA)2 (GlcNAc)2 (S)2 => (GlcA)2 (GlcNAc)1 (S)2. G13038 + H2O <=> G13039 + N-Acetyl-D-glucosamine (R07816, EC 3.2.1.50). Catalysed by alpha-N-acetylglucosaminidase: naglu (127156058).
(7) (GlcA)2 (GlcNAc)1 (S)2 => (GlcA)2 (GlcNAc)1 (S)1. Reaction R07817. No gene is listed for this step.
(8) (GlcA)2 (GlcNAc)1 (S)1 => (GlcA)1 (GlcNAc)1 (S)1. G13040 + H2O <=> G09660 + D-Glucuronate (R07818, EC 3.2.1.31). Catalysed by beta-glucuronidase: gusb (127165488).
(9) (GlcA)1 (GlcNAc)1 (S)1 => (GlcA)1 (GlcNAc)1. G09660 + H2O <=> G02632 + Sulfate (R07819, EC 3.1.6.14). Catalysed by N-acetylglucosamine-6-sulfatase: gnsa (127164150), gnsb (127172489).

## Keratan sulfate degradation (module M00079, complete in this genome)
(1) Keratan sulfate => (Gal)2 (GlcNAc)2 (S)3. Reaction R07805. No gene is listed for this step.
(2) (Gal)2 (GlcNAc)2 (S)3 => (Gal)2 (GlcNAc)2 (S)2. G01945 + H2O <=> G01977 + Sulfate (R07806, EC 3.1.6.4). Catalysed by N-acetylgalactosamine-6-sulfatase: galns (127168451).
(3) (Gal)2 (GlcNAc)2 (S)2 => (Gal)1 (GlcNAc)2 (S)2. G01977 + H2O <=> G13073 + D-Galactose (R07807, EC 3.2.1.23). Catalysed by beta-galactosidase: glb1 (127170798).
(4) (Gal)1 (GlcNAc)2 (S)2 => (Gal)1 (GlcNAc)2 (S)1. G13073 + H2O <=> G13074 + Sulfate (R07808, EC 3.1.6.14). Catalysed by N-acetylglucosamine-6-sulfatase: gnsa, gnsb.
(5) (Gal)1 (GlcNAc)2 (S)1 => (Gal)1 (GlcNAc)1 (S)1. G13074 + H2O <=> G01391 + N-Acetyl-D-glucosamine (R07809, EC 3.2.1.52). Catalysed by hexosaminidase: hexa (127157047), hexb (127165212).
* Alternative to steps 4-5: (Gal)1 (GlcNAc)2 (S)2 => (Gal)1 (GlcNAc)1 (S)1. G13073 + H2O <=> G01391 + N-Acetyl-D-glucosamine 6-sulfate (R07810, EC 3.2.1.52). Catalysed by hexosaminidase: hexa, hexb.

## Dermatan sulfate degradation (module M00076, complete in this genome)
(1) Dermatan sulfate => (GalNAc)2 (GlcA)1 (LIdoA)1 (S)3. Reaction R07820. No gene is listed for this step.
(2) (GalNAc)2 (GlcA)1 (LIdoA)1 (S)3 => (GalNAc)2 (GlcA)1 (LIdoA)1 (S)2. G13041 + H2O <=> G13042 + Sulfate (R07821, EC 3.1.6.13). Catalysed by iduronate 2-sulfatase: ids.
(3) (GalNAc)2 (GlcA)1 (LIdoA)1 (S)2 => (GalNAc)2 (GlcA)1 (S)2. G13042 + H2O <=> G12336 + L-Iduronic acid (R07822, EC 3.2.1.76). Catalysed by L-iduronidase: idua.
(4) (GalNAc)2 (GlcA)1 (S)2 => (GalNAc)2 (GlcA)1 (S)1. G12336 + H2O <=> G13043 + Sulfate (R07823, EC 3.1.6.12). Catalysed by arylsulfatase B: 127162124.
(5) (GalNAc)2 (GlcA)1 (S)1 => DWA-2. G13043 + H2O <=> DWA-2 + N-Acetylgalactosamine (R07824, EC 3.2.1.35). Catalysed by hyaluronoglucosaminidase: hyal2b (127153765), spam1 (127156310), hyal6 (127156838), hyal4 (127157113), hyal2a (127167343), hyal1 (127167450), hyal3 (127169927), si:dkey-72l14.3 (127170179).

## Further reactions
* (GalNAc)2 (GlcA)1 (S)2 => DWA-2. G12336 + H2O <=> DWA-2 + N-Acetylgalactosamine 4-sulfate (R07825, EC 3.2.1.35). Catalysed by hyaluronoglucosaminidase: hyal2b, spam1, hyal6, hyal4, hyal2a, hyal1, hyal3, si:dkey-72l14.3.
* Hyaluronic acid => (GlcA)2 (GlcNAc)2. Hyaluronic acid + H2O <=> Hyaluronic acid + G00526 (R10905, EC 3.2.1.35). Catalysed by hyaluronoglucosaminidase: hyal2b, spam1, hyal6, hyal4, hyal2a, hyal1, hyal3, si:dkey-72l14.3.
* (GlcA)2 (GlcNAc)2 => (GlcA)1 (GlcNAc)2. G00526 + H2O <=> G00711 + D-Glucuronate (R10830, EC 3.2.1.31). Catalysed by beta-glucuronidase: gusb.

## Modules complete in this genome
* Dermatan sulfate degradation (M00076)
* Chondroitin sulfate degradation (M00077)
* Heparan sulfate degradation (M00078)
* Keratan sulfate degradation (M00079)
